Hippo signaling pathway - fly - Aphis gossypii (cotton aphid)
KEGG pathway ags04391
Organism: Aphis gossypii (cotton aphid) (Eukaryotes > Animals > Insects > other Insecta)
Derived from the reference map by orthology, which does not show that the pathway is active here.
Class: Environmental Information Processing > Signal transduction

Hippo signaling is an evolutionarily conserved signaling pathway that controls organ size during development from flies to humans. The core of the drosophila pathway is a kinase cascade consisting of four proteins including Hippo, Salvador, Warts and Mats. Upon activation by stimuli such as high cell density in cell culture, the Hippo pathway kinase cascade phosphorylates and inhibits the transcriptional co-activator Yorkie, thereby promoting cell apoptosis and restricting organ size overgrowth. When the Hippo pathway is inactivated, Yorkie translocates into the nucleus to bind to transcriptional factors to promote cell growth and proliferation.

## Interactions and regulation (reference wiring, genes placed by orthology)
- ds binds ft.
- ft indirectly inhibits dachs.
- dachs inhibits wts.
- wts inhibits yki by phosphorylation.
- ed binds ed.
- ed binds 114121443 [ACTB_G1] group (114121443 [ACTB_G1], 114122758 [ACTB_G1], 114131591 [ACTB_G1], 114132557 [ACTB_G1]).
- 114121443 [ACTB_G1] group indirectly inhibits wts.
- l(2)gl inhibits aPKC/114127589 [PRKCI].
- aPKC/114127589 [PRKCI] indirectly activates Rassf.
- Rassf inhibits hpo.
- hpo activates wts and mats by phosphorylation.
- Gug binds ft.
- app indirectly activates dachs.
- 114121188 [TP63] activates hpo.
- bsk indirectly inhibits wts.
- Mer binds kibra.
- Mer activates sav.
- kibra activates sav.
- yki induces expression of 114125620 [CCNE], kibra, crb, dally, wg and 114124730 [KRN].
- crb binds crb.
- l(2)gl indirectly inhibits yki.

## Genes
- ds (114119107): protein dachsous [K16507]
- ft (114126574): LOW QUALITY PROTEIN: cadherin-related tumor suppressor [K16669]
- Gug (114129675): arginine-glutamic acid dipeptide repeats protein [K05628]
- app (114120236): palmitoyltransferase ZDHHC18 [K16675; EC 2.3.1.225]
- 114129798: lipoma-preferred partner homolog isoform X1 [K16676]
- dachs (114121651): unconventional myosin-Va isoform X3 [K16677]
- l(2)gl (114128344): LLGL scribble cell polarity complex component 2 isoform X1 [K06094]
- aPKC (114126492): atypical protein kinase C isoform X1 [K06069; EC 2.7.11.13]
- 114127589: atypical protein kinase C-like [K06069; EC 2.7.11.13]
- Rassf (114130342): ras association domain-containing protein 4 isoform X1 [K09851]
- mts (114123131): serine/threonine-protein phosphatase 2A catalytic subunit alpha isoform [K04382; EC 3.1.3.16]
- Pp2A-29B (114123094): serine/threonine-protein phosphatase 2A 65 kDa regulatory subunit A alpha isoform [K03456]
- tws (114120168): serine/threonine-protein phosphatase 2A 55 kDa regulatory subunit B beta isoform isoform X1 [K04354]
- 114121188: cellular tumor antigen p53-like isoform X1 [K10149]
- egr (114129264): protein eiger [K16678]
- bsk (114128352): stress-activated protein kinase JNK isoform X2 [K04440; EC 2.7.11.24]
- ed (114127289): hemicentin-2 isoform X1 [K16680]
- 114121443: actin, muscle-like [K05692]
- 114122758: actin, muscle [K05692]
- 114131591: actin-42A-like [K05692]
- 114132557: actin-5C [K05692]
- crb (114126165): protein crumbs isoform X1 [K16681]
- baz (114124429): partitioning defective 3 homolog isoform X1 [K04237]
- par-6 (114125442): partitioning defective protein 6 [K06093]
- sdt (114123927): protein PALS1 isoform X1 [K06091]
- 114126161: multiple PDZ domain protein-like isoform X1 [K06095]
- scrib (114119627): protein lap4 isoform X1 [K16175]
- 114127821: disks large homolog 1-like isoform X1 [K12076]
- dlg1 (114129934): disks large 1 tumor suppressor protein [K12076]
- Dlg5 (114119930): disks large homolog 5 isoform X1 [K24050]
- Mer (114124371): merlin [K16684]
- kibra (114130629): protein kibra isoform X1 [K16685]
- hpo (114121191): serine/threonine-protein kinase 3 [K04412]
- sav (114129560): scaffold protein salvador isoform X1 [K16686]
- wts (114121751): serine/threonine-protein kinase Warts [K08791; EC 2.7.11.1]
- mats (114119397): MOB kinase activator-like 1 isoform X1 [K06685]
- yki (114122153): transcriptional coactivator YAP1 [K16687]
- 14-3-3zeta (114121101): 14-3-3 protein zeta isoform X1 [K16197]
- 14-3-3epsilon (114128969): 14-3-3 protein epsilon [K06630]
- Mad (114119059): protein mothers against dpp [K04676]
- hth (114127906): homeobox protein homothorax isoform X1 [K16672]
- 114127073: protein tiptop-like isoform X1 [K09236]
- 114125620: G1/S-specific cyclin-E [K06626]
- dally (114127315): division abnormally delayed protein [K02306]
- wg (114121854): protein Wnt-1 [K03209]
- 114124730: pro-neuregulin-3, membrane-bound isoform-like isoform X1 [K16691]
